# Nucleotide excision repair - Alosa sapidissima (American shad)
KEGG pathway asad03420
Organism: Alosa sapidissima (American shad) (Eukaryotes > Animals > Fishes > other Teleostei)
The steps and any description are KEGG's general ones. This genome's genes are matched to them by orthology.
Class: Genetic Information Processing > Replication and repair

## Genes
* cdk7 (121715068): (RefSeq) cyclin-dependent kinase 7 isoform X1 [K02202; EC 2.7.11.22, 2.7.11.23]
* pole (121714841): (RefSeq) DNA polymerase epsilon catalytic subunit A [K02324; EC 2.7.7.7]
* pole2 (121693050): (RefSeq) DNA polymerase epsilon subunit 2 [K02325; EC 2.7.7.7]
* pole3 (121679947): (RefSeq) DNA polymerase epsilon subunit 3 [K02326; EC 2.7.7.7]
* pold1 (121704595): (RefSeq) DNA polymerase delta catalytic subunit isoform X1 [K02327; EC 2.7.7.7]
* pold2 (121714693): DNA polymerase delta subunit 2 [K02328]
* polr2a (121689676): (RefSeq) DNA-directed RNA polymerase II subunit RPB1 [K03006; EC 2.7.7.6]
* polr2l (121681772): DNA-directed RNA polymerases I, II, and III subunit RPABC5 [K03007]
* polr2j (121692650): DNA-directed RNA polymerase II subunit RPB11 [K03008]
* polr2k (121695887): DNA-directed RNA polymerases I, II, and III subunit RPABC4 [K03009]
* polr2b (121681267): (RefSeq) DNA-directed RNA polymerase II subunit RPB2 [K03010; EC 2.7.7.6]
* polr2c (121724714): DNA-directed RNA polymerase II subunit RPB3 [K03011]
* polr2d (121683949): DNA-directed RNA polymerase II subunit RPB4 [K03012]
* 121709354: DNA-directed RNA polymerases I, II, and III subunit RPABC1 [K03013]
* polr2f (121706251): DNA-directed RNA polymerases I, II, and III subunit RPABC2 [K03014]
* polr2g (121695086): DNA-directed RNA polymerase II subunit RPB7 [K03015]
* polr2h (121677770): DNA-directed RNA polymerases I, II, and III subunit RPABC3 [K03016]
* gtf2h1 (121724385): transcription initiation factor TFIIH subunit 1 [K03141]
* gtf2h2 (121715882): transcription initiation factor TFIIH subunit 2 [K03142]
* gtf2h4 (121695319): transcription initiation factor TFIIH subunit 4 [K03144]
* pold3 (121693587): DNA polymerase delta subunit 3 [K03504]
* pold4 (121718179): DNA polymerase delta subunit 4 [K03505]
* pole4 (121677829): (RefSeq) DNA polymerase epsilon subunit 4 isoform X1 [K03506; EC 2.7.7.7]
* rbx1 (121706332): (RefSeq) E3 ubiquitin-protein ligase RBX1 [K03868; EC 2.3.2.32]
* pcna (121679821): proliferating cell nuclear antigen [K04802]
* ccnh (121714828): cyclin H [K06634]
* rpa1 (121683811): replication factor A1 [K07466]
* ddb2 (121723533): DNA damage-binding protein 2 [K10140]
* cul4b (121694657): cullin 4 [K10609]
* ddb1 (121682493): DNA damage-binding protein 1 [K10610]
* rpa3 (121695121): replication factor A3 [K10740]
* lig1 (121693523): (RefSeq) DNA ligase 1 [K10747; EC 6.5.1.1, 6.5.1.6, 6.5.1.7]
* rfc1 (121715426): replication factor C subunit 1 [K10754]
* rfc2 (121685640): replication factor C subunit 2/4 [K10755]
* rfc4 (121724749): replication factor C subunit 2/4 [K10755]
* rfc3 (121697928): replication factor C subunit 3/5 [K10756]
* rfc5 (121715691): replication factor C subunit 3/5 [K10756]
* xpc (121713509): xeroderma pigmentosum group C-complementing protein [K10838]
* rad23b (121680156): UV excision repair protein RAD23 [K10839]
* rad23aa (121719512): UV excision repair protein RAD23 [K10839]
* rad23ab (121724831): UV excision repair protein RAD23 [K10839]
* ercc6 (121685055): DNA excision repair protein ERCC-6 [K10841]
* mnat1 (121693380): CDK-activating kinase assembly factor MAT1 [K10842]
* ercc3 (121698584): (RefSeq) general transcription and DNA repair factor IIH helicase subunit XPB isoform X1 [K10843; EC 5.6.2.4]
* ercc2 (121683662): (RefSeq) general transcription and DNA repair factor IIH helicase subunit XPD isoform X1 [K10844; EC 5.6.2.3]
* xpa (121715088): DNA-repair protein complementing XP-A cells [K10847]
* ercc4 (121699997): DNA excision repair protein ERCC-4 [K10848; EC 3.1.-.-]
* uvssa (121693840): UV-stimulated scaffold protein A [K23720]
